L-phenylalanine degradation in Falsiroseomonas bella

Class: Amino-acid degradation. Proteins placed by automatic annotation (unreviewed entries).

Sub-pathway: acetoacetate and fumarate from L-phenylalanine
Step 4 of 6: homogentisate 1,2-dioxygenase (EC 1.13.11.5). Genes: hmgA (DFH01_09575, A0A317FFF3)
  homogentisate + O2 = 4-maleylacetoacetate + H(+) [RHEA:15449]

Not placed at a step:
Other members. Genes: fahA (DFH01_09570, A0A317FDE8)
